UMP biosynthesis via salvage pathway in Corynebacterium glyciniphilum AJ 3170

Class: Pyrimidine metabolism. Proteins placed by automatic annotation (unreviewed entries).

Sub-pathway: UMP from uracil
Step 1 of 1: uracil phosphoribosyltransferase (EC 2.4.2.9). Genes: upp (CGLY_04350, X5DJR1)
  UMP + diphosphate = 5-phospho-alpha-D-ribose 1-diphosphate + uracil [RHEA:13017]
